Target: Ifne
Organism: Rattus norvegicus (translated from human by orthology)
Identifier: F1LVL8

Regulation collected from pathway and interaction resources:
Cdx2 induces transcription of Ifne [ExTRI, NTNU.Curated; PMID 24348910]
Ets2 induces transcription of Ifne [ExTRI, NTNU.Curated; PMID 24348910]
Jun (Transcription factor Jun) induces transcription of Ifne [ExTRI, NTNU.Curated; PMID 24348910]
Binding partners, no direction known: Irf3 [KEGG]; Irf7 [KEGG]; Nfkb1 [KEGG]